N-acetylmuramate degradation in Mucilaginibacter robiniae

Class: Amino-sugar metabolism. Proteins placed by automatic annotation (unreviewed entries).

Member: N-acetylmuramic acid 6-phosphate etherase (EC 4.2.1.126). Genes: murQ (HH214_10640, A0A7L5E1L0)
  N-acetyl-D-muramate 6-phosphate + H2O = N-acetyl-D-glucosamine 6-phosphate + (R)-lactate [RHEA:26410]
